A KEGG organism pathway
Organism: Kushneria phosphatilytica (Prokaryotes > Bacteria > other Gammaproteobacteria > Kushneria)
Genes are placed on KEGG's reference pathway by orthology. The organism may not use every step.

[Reaction sequence 1 (genes listed for only part of it)]
1. D-Glucose 1-phosphate => dTDP-glucose. dTTP + D-Glucose 1-phosphate <=> Diphosphate + dTDP-glucose (R02328, EC 2.7.7.24). Catalysed by glucose-1-phosphate thymidylyltransferase: rfbA (FY550_15510).
2. dTDP-glucose => dTDP-4-oxo-6-deoxy-D-glucose. dTDP-glucose <=> dTDP-4-oxo-6-deoxy-D-glucose + H2O (R06513, EC 4.2.1.46). Catalysed by dTDP-glucose 4,6-dehydratase: rfbB (FY550_05100), rfbB (FY550_15505).
3. dTDP-4-oxo-6-deoxy-D-glucose => dTDP-4-dehydro-beta-L-rhamnose. Reaction R06514. No gene is listed for this step.
4. dTDP-4-dehydro-beta-L-rhamnose => dTDP-L-rhamnose. dTDP-L-rhamnose + NADP+ <=> dTDP-4-dehydro-beta-L-rhamnose + NADPH + H+ (R02777, EC 1.1.1.133). Catalysed by dTDP-4-dehydrorhamnose reductase: FY550_13860.

[Further reactions]
D-Glucose 1-phosphate <=> D-Glucose 6-phosphate (R08639, EC 5.4.2.2). Catalysed by phosphoglucomutase: FY550_16770; phosphomannomutase / phosphoglucomutase: FY550_13230.
1D-myo-Inositol 3-phosphate => myo-Inositol. 1D-myo-Inositol 3-phosphate + H2O <=> myo-Inositol + Orthophosphate (R01187, EC 3.1.3.25). Catalysed by myo-inositol-1(or 4)-monophosphatase: FY550_03495, FY550_08410.
D-Glucose => D-Glucose 6-phosphate. ATP + D-Glucose <=> ADP + D-Glucose 6-phosphate (R00299, EC 2.7.1.2). Catalysed by glucokinase: glk (FY550_12425).

Name of this pathway: Streptomycin biosynthesis - Kushneria phosphatilytica
KEGG pathway kuy00521
Class: Metabolism > Biosynthesis of other secondary metabolites
